A KEGG organism pathway
Organism: Nguyenibacter sp. L1 (Prokaryotes > Bacteria > Alphaproteobacteria > Nguyenibacter)
The steps and any description are KEGG's general ones. This genome's genes are matched to them by orthology.

Genes:
  dnaQ (QN315_18870): DNA polymerase III subunit epsilon [K02342; EC 2.7.7.7]
  dnaE (QN315_18690): DNA polymerase III subunit alpha [K02337; EC 2.7.7.7]
  QN315_15985: DNA polymerase III subunit gamma/tau [K02343; EC 2.7.7.7]
  QN315_00150: DNA polymerase III subunit delta' [K02341; EC 2.7.7.7]
  holA (QN315_03025): DNA polymerase III subunit delta [K02340; EC 2.7.7.7]
  QN315_16680: DNA polymerase III subunit chi [K02339; EC 2.7.7.7]
  dnaN (QN315_00010): DNA polymerase III subunit beta [K02338; EC 2.7.7.7]
  QN315_11565: replicative DNA helicase [K02314; EC 5.6.2.3]
  dnaG (QN315_16545): DNA primase [K02316; EC 2.7.7.101]
  ssb (QN315_02635): single-stranded DNA-binding protein [K03111]
  rnhA (QN315_18280): ribonuclease HI [K03469; EC 3.1.26.4]
  QN315_16415: ribonuclease HII [K03470; EC 3.1.26.4]
  polA (QN315_06845): DNA polymerase I [K02335; EC 2.7.7.7]
  ligA (QN315_17415): NAD-dependent DNA ligase LigA [K01972; EC 6.5.1.2]

Name of this pathway: DNA replication - Nguyenibacter sp. L1
KEGG pathway ngu03030
Class: Genetic Information Processing > Replication and repair
